Organism: Schrenkiella parvula
Source: MapMan bin assignment (PLAZA 5.0)

Genes assigned to this bin (1):
- Sp6g30600

MapMan bin: Carbohydrate metabolism > oxidative pentose phosphate pathway > non-oxidative phase > transaldolase
Identifier: 3.9.2.4
Parent bin: Carbohydrate metabolism > oxidative pentose phosphate pathway > non-oxidative phase
